Histidine metabolism in Eubacterium pyruvativorans KHPC4
Subsystem of AGORA2 Eubacterium pyruvativorans KHPC4, a genome-scale metabolic model of Eubacterium pyruvativorans KHPC4, version 2.01. It holds 11 reactions and 13 genes.

1. ATP phosphoribosyltransferase, EC 2.4.2.17
   ATP + 5-Phospho-alpha-D-ribose 1-diphosphate -> Diphosphate + 1-(5-Phosphoribosyl)-ATP  (cytosol)
   Genes: BM268_RS03595 or (BM268_RS03600 and unknown gene)

2. phosphoribosyl-ATP pyrophosphatase, EC 3.6.1.31
   H2O + 1-(5-Phosphoribosyl)-ATP -> H+ + Diphosphate + 1-(5-Phosphoribosyl)-AMP  (cytosol)
   Genes: BM268_RS03565 and BM268_RS03565

3. phosphoribosyl-AMP cyclohydrolase, EC 3.5.4.19
   H2O + 1-(5-Phosphoribosyl)-AMP -> 1-(5-Phosphoribosyl)-5-[(5-phosphoribosylamino)methylideneamino]imidazole-4-carboxamide  (cytosol)
   Genes: BM268_RS03565 and BM268_RS03565

4. 1-(5-phosphoribosyl)-5-[(5-phosphoribosylamino)methylideneamino)imidazole-4-carboxamide isomerase, EC 5.3.1.16
   1-(5-Phosphoribosyl)-5-[(5-phosphoribosylamino)methylideneamino]imidazole-4-carboxamide <-> 5-[(5-phospho-1-deoxyribulos-1-ylamino)methylideneamino]-1-(5-phosphoribosyl)imidazole-4-carboxamide  (cytosol)
   Genes: BM268_RS03575 or BM268_RS07355

5. Imidazole-glycerol-3-phosphate synthase, EC 2.4.2.-
   L-glutamine + 5-[(5-phospho-1-deoxyribulos-1-ylamino)methylideneamino]-1-(5-phosphoribosyl)imidazole-4-carboxamide -> 5-Amino-1-(5-Phospho-D-ribosyl)imidazole-4-carboxamide + D-erythro-1-(Imidazol-4-yl)glycerol 3-phosphate + L-glutamate + H+  (cytosol)
   Genes: BM268_RS03570 and BM268_RS03580

6. imidazoleglycerol-phosphate dehydratase, EC 4.2.1.19
   D-erythro-1-(Imidazol-4-yl)glycerol 3-phosphate -> H2O + 3-(Imidazol-4-yl)-2-oxopropyl phosphate  (cytosol)
   Genes: BM268_RS03585

7. Histidinol-phosphate aminotransferase (EC 2.6.1.9)
   2-Oxoglutarate + L-Histidinol phosphate <-> L-glutamate + 3-(Imidazol-4-yl)-2-oxopropyl phosphate  (cytosol)
   Genes: unknown gene and BM268_RS03590

8. histidinol-phosphatase, EC 3.1.3.15
   H2O + L-Histidinol phosphate -> L-Histidinol + phosphate  (cytosol)
   Genes: BM268_RS03560

9. L-histidinol:NAD+ oxidoreductase
   L-Histidinol + NAD+ <-> H+ + L-Histidinal + NADH  (cytosol)
   Genes: BM268_RS03795

10. L-histidinal:NAD+ oxidoreductase
   H2O + L-Histidinal + NAD+ -> 2 H+ + L-histidine + NADH  (cytosol)
   Genes: BM268_RS03795

11. Imidazole Acetaldeyde Dehydrogenase, EC 1.2.1.3
   H2O + imidazole-4-acetaldehyde + NAD+ -> 2 H+ + imidazol-4-ylacetate + NADH  (cytosol)
   Genes: BM268_RS00080 or BM268_RS09700

Genes: BM268_RS03595, BM268_RS03600, BM268_RS03795, BM268_RS03560, BM268_RS03590, BM268_RS03570, BM268_RS03580, BM268_RS03585, BM268_RS00080, BM268_RS09700, BM268_RS03565, BM268_RS03575, BM268_RS07355